UMP biosynthesis via de novo pathway in Apibacter mensalis

Class: Pyrimidine metabolism. Proteins placed by automatic annotation (unreviewed entries).

Sub-pathway: (S)-dihydroorotate from bicarbonate
Step 1 of 3: carbamoyl-phosphate synthase (glutamine-hydrolyzing) (EC 6.3.5.5); glutaminase (EC 3.5.1.2). Genes: carA (Ga0061079_10378, A0A0X3APG7)
  hydrogencarbonate + L-glutamine + 2 ATP + H2O = carbamoyl phosphate + L-glutamate + 2 ADP + phosphate + 2 H(+) [RHEA:18633]
  L-glutamine + H2O = L-glutamate + NH4(+) [RHEA:15889]
Step 1 of 3: carbamoyl-phosphate synthase (glutamine-hydrolyzing) (EC 6.3.5.5); carbamoyl-phosphate synthase (ammonia) (EC 6.3.4.16). Genes: carB (Ga0061079_10379, A0A0X8XY76)
  hydrogencarbonate + L-glutamine + 2 ATP + H2O = carbamoyl phosphate + L-glutamate + 2 ADP + phosphate + 2 H(+) [RHEA:18633]
  hydrogencarbonate + NH4(+) + 2 ATP = carbamoyl phosphate + 2 ADP + phosphate + 2 H(+) [RHEA:18029]
Step 2 of 3: aspartate carbamoyltransferase (EC 2.1.3.2). Genes: pyrB (Ga0061079_10377, A0A0X3ANN6)
  carbamoyl phosphate + L-aspartate = N-carbamoyl-L-aspartate + phosphate + H(+) [RHEA:20013]

Sub-pathway: UMP from orotate
Step 1 of 2: orotate phosphoribosyltransferase (EC 2.4.2.10). Genes: pyrE (Ga0061079_10624, A0A0X3AM49)
  orotidine 5'-phosphate + diphosphate = orotate + 5-phospho-alpha-D-ribose 1-diphosphate [RHEA:10380]

Not placed at a step:
Member: dihydroorotate oxidase (fumarate) (EC 1.3.98.1). Genes: Ga0061079_10968 (A0A0X3AS23)
  (S)-dihydroorotate + fumarate = orotate + succinate [RHEA:30059]
